FAD biosynthesis in Mycobacterium parmense

Class: Cofactor biosynthesis. Proteins placed by automatic annotation (unreviewed entries).

Sub-pathway: FAD from FMN
Step 1 of 1: FAD synthase (EC 2.7.7.2); riboflavin kinase (EC 2.7.1.26). Genes: ribF (MPRM_22310, A0A7I7YT89)
  FMN + ATP + H(+) = FAD + diphosphate [RHEA:17237]
  riboflavin + ATP = FMN + ADP + H(+) [RHEA:14357]
